Galactose metabolism - Neisseria weixii
KEGG pathway nwx00052
Organism: Neisseria weixii (Prokaryotes > Bacteria > Betaproteobacteria > Neisseria)
The steps and any description are KEGG's general ones. This genome's genes are matched to them by orthology.
Class: Metabolism > Carbohydrate metabolism

## Galactose degradation, Leloir pathway, galactose => alpha-D-glucose-1P (module M00632, partly present)
1) D-Galactose <=> alpha-D-Galactose (R10619, EC 5.1.3.3). Catalysed by aldose 1-epimerase: CGZ65_03905.
2) alpha-D-Galactose => alpha-D-Galactose 1-phosphate. Reaction R01092. No gene is listed for this step.
3) alpha-D-Galactose 1-phosphate + UDP-glucose <=> UDP-alpha-D-galactose + D-Glucose 1-phosphate. Reaction R00955. No gene is listed for this step.
4) UDP-alpha-D-galactose <=> UDP-glucose. UDP-glucose <=> UDP-alpha-D-galactose (R00291, EC 5.1.3.2). Catalysed by UDP-glucose 4-epimerase: galE (CGZ65_01485).

## Further reactions
alpha-D-Glucose <=> alpha-D-Glucose 6-phosphate. ATP + alpha-D-Glucose <=> ADP + alpha-D-Glucose 6-phosphate (R01786, EC 2.7.1.2). Catalysed by glucokinase: CGZ65_09565.
D-Glucose 1-phosphate <=> UDP-glucose. UTP + D-Glucose 1-phosphate <=> Diphosphate + UDP-glucose (R00289, EC 2.7.7.9). Catalysed by UTP--glucose-1-phosphate uridylyltransferase: galU (CGZ65_03125).
D-Glucose 1-phosphate <=> alpha-D-Glucose 6-phosphate (R00959, EC 5.4.2.2). Catalysed by phosphoglucomutase: CGZ65_03920.
